Lipopolysaccharide Biosynthesis / Recycling in Roseovarius pacificus DSM 29589
Subsystem of EMBL GEMs Roseovarius pacificus DSM 29589, a genome-scale metabolic model of Roseovarius pacificus DSM 29589. It holds 11 reactions and 9 genes.
The model file names no subsystems; reactions are grouped by the subsystem or pathway that their identifiers have in BiGG, VMH, KEGG or MetaCyc, so a group may be only a fragment of its pathway.

- D-Arabinose 5-phosphate + H2O + Phosphoenolpyruvate → 3-Deoxy-D-manno-octulosonate 8-phosphate + Phosphate in the cytosol. 3-deoxy -D-manno-octulosonic -acid 8-phosphate synthase (EC 2.5.1.55), encoded by WP_073035663.1.
- H2O + 3-Deoxy-D-manno-octulosonate 8-phosphate → 3-Deoxy-D-manno-2-octulosonate + Phosphate in the cytosol. 3-deoxy-manno-octulosonate-8-phosphatase (EC 3.1.3.45), no gene assigned.
- CTP + 3-Deoxy-D-manno-2-octulosonate → CMP-3-deoxy-D-manno-octulosonate + Diphosphate in the cytosol. 3-deoxy-manno-octulosonate cytidylyltransferase (EC 2.7.7.38), encoded by WP_073035022.1.
- CMP-3-deoxy-D-manno-octulosonate + 2,3,2'3'-Tetrakis(beta-hydroxymyristoyl)-D-glucosaminyl-1,6-beta-D-glucosamine 1,4'-bisphosphate → CMP + H+ + KDO-lipid IV(A) in the cytosol. 3-deoxy-D-manno-octulosonic acid transferase (EC 2.4.99.12), encoded by WP_073032421.1.
- CMP-3-deoxy-D-manno-octulosonate + KDO-lipid IV(A) → CMP + H+ + KDO(2)-lipid IV(A) in the cytosol. 3-deoxy-D-manno-octulosonic acid transferase (EC 2.4.99.13), encoded by WP_073032421.1.
- (R)-3-Hydroxytetradecanoyl-[acyl-carrier protein] + UDP-N-acetyl-D-glucosamine ⇌ Acyl carrier protein + UDP-3-O-(3-hydroxytetradecanoyl)-N-acetylglucosamine in the cytosol. UDP-N-acetylglucosamine acyltransferase (EC 2.3.1.129), encoded by WP_073031742.1 or (WP_036558652.1 and WP_073031742.1).
- H2O + UDP-3-O-(3-hydroxytetradecanoyl)-N-acetylglucosamine → Acetate + UDP-3-O-(3-hydroxytetradecanoyl)-D-glucosamine in the cytosol. UDP-3-O-acetylglucosamine deacetylase (EC 3.5.1.108), encoded by WP_073033691.1.
- (R)-3-Hydroxytetradecanoyl-[acyl-carrier protein] + UDP-3-O-(3-hydroxytetradecanoyl)-D-glucosamine → Acyl carrier protein + H+ + UDP-2,3-bis(3-hydroxytetradecanoyl)glucosamine in the cytosol. UDP-3-O-(3-hydroxymyristoyl)glucosamine acyltransferase (EC 2.3.1.191), encoded by WP_073031501.1.
- 2,3-Bis(3-hydroxytetradecanoyl)-beta-D-glucosaminyl 1-phosphate + UDP-2,3-bis(3-hydroxytetradecanoyl)glucosamine → H+ + Lipid A Disaccharide + UDP in the cytosol. Lipid A disaccaride synthase (EC 2.4.1.182), encoded by WP_073031738.1.
- ATP + Lipid A Disaccharide → ADP + H+ + 2,3,2'3'-Tetrakis(beta-hydroxymyristoyl)-D-glucosaminyl-1,6-beta-D-glucosamine 1,4'-bisphosphate in the cytosol. Tetraacyldisaccharide 4'kinase (EC 2.7.1.130), encoded by WP_073034403.1.
- H2O + UDP-2,3-bis(3-hydroxytetradecanoyl)glucosamine → 2 H+ + 2,3-Bis(3-hydroxytetradecanoyl)-beta-D-glucosaminyl 1-phosphate + UMP in the cytosol. UDP-sugar hydrolase (EC 3.6.1.54), no gene assigned.

Genes: WP_073035022.1, WP_073035663.1, WP_073031738.1, WP_073032421.1, WP_073034403.1, WP_073031501.1, WP_073031742.1, WP_036558652.1, WP_073033691.1